Propanoate metabolism in Nocardia nova SH22a
Subsystem of EMBL GEMs Nocardia nova SH22a, a genome-scale metabolic model of Nocardia nova SH22a. It holds 3 reactions and 13 genes.
The model file names no subsystems; reactions are grouped by the subsystem or pathway that their identifiers have in BiGG, VMH, KEGG or MetaCyc, so a group may be only a fragment of its pathway.

1. Acetyl-CoA synthase (propionate) (ACS2), EC 6.2.1.17
   ATP + CoA + Propionate (n-C3:0) → AMP + Propanoyl-CoA + Diphosphate  (cytosol)
   Genes: WP_025346731.1 or WP_025348028.1 or WP_025349999.1 or WP_025351451.1

2. Propionyl-CoA carboxylase (PPCOAC), EC 6.4.1.3
   ATP + Bicarbonate + Propanoyl-CoA → ADP + H+ + (S)-Methylmalonyl-CoA + Phosphate  (cytosol)
   Genes: WP_025347400.1 or (WP_025347476.1 and WP_025353230.1) or (WP_025348364.1 and WP_025352923.1) or (WP_025352924.1 and WP_025353229.1) or (WP_025353229.1 and WP_025353230.1)

3. (S)-Methylmalonate semialdehyde:NAD+ oxidoreductase (CoA-propanoylating) (MMTSAO), EC 1.2.1.27
   CoA + NAD+ + (S)-Methylmalonate semialdehyde → CO2 + NADH + Propanoyl-CoA  (cytosol)
   Genes: WP_025348923.1 or WP_081769372.1